Succinyl-CoA degradation in Sistotremastrum niveocremeum HHB9708

Class: Ketone metabolism. Proteins placed by automatic annotation (unreviewed entries).

Sub-pathway: acetoacetyl-CoA from succinyl-CoA
Step 1 of 1: 3-oxoacid CoA-transferase (EC 2.8.3.5). Genes: SISNIDRAFT_403261 (A0A165AL81)
  a 3-oxo acid + succinyl-CoA = a 3-oxoacyl-CoA + succinate [RHEA:24564]
